L-lysine degradation via saccharopine pathway in Polynucleobacter meluiroseus

Class: Amino-acid degradation. Proteins placed by automatic annotation (unreviewed entries).

Sub-pathway: glutaryl-CoA from L-lysine
Step 6 of 6: dihydrolipoyllysine-residue succinyltransferase (EC 2.3.1.61). Genes: SAMN06295945_1019 (A0A240DZS6)
  N(6)-[(R)-dihydrolipoyl]-L-lysyl-[protein] + succinyl-CoA = N(6)-[(R)-S(8)-succinyldihydrolipoyl]-L-lysyl-[protein] + CoA [RHEA:15213]
